# Solute transport > channels > mechanosensitive ion channel (MSL)

Organism: Micromonas commoda
Source: MapMan bin assignment (PLAZA 5.0)

Genes assigned to this bin (6):
MCO04G456 MCO05G209 MCO05G611 MCO06G240 MCO11G376 MCO12G417

Identifier: 24.3.5
Parent bin: Solute transport > channels
